A KEGG organism pathway
Organism: Planococcus liqunii (Prokaryotes > Bacteria > Bacilli > Planococcus)
Projected from a reference pathway through KEGG orthologs, so not all of it need apply to this organism.
Only part of this genome's gene assignments is listed here.

Reaction sequence 1
1. alpha-D-Glucose => alpha-D-Glucose 6-phosphate. ATP + alpha-D-Glucose <=> ADP + alpha-D-Glucose 6-phosphate (R01786, EC 2.7.1.2). Catalysed by glucokinase: QWY22_04920.
2. alpha-D-Glucose 6-phosphate <=> D-Fructose 6-phosphate (R13199, EC 5.3.1.9). Catalysed by glucose-6-phosphate isomerase: QWY22_14035.
3. D-Fructose 6-phosphate => D-Fructose 1,6-bisphosphate. ATP + D-Fructose 6-phosphate <=> ADP + D-Fructose 1,6-bisphosphate (R00756, EC 2.7.1.11). Catalysed by 6-phosphofructokinase 1: pfkA (QWY22_07320).
4. D-Fructose 1,6-bisphosphate <=> Glycerone phosphate + D-Glyceraldehyde 3-phosphate (R01068, EC 4.1.2.13). Catalysed by fructose-bisphosphate aldolase, class I: QWY22_04440; fructose-bisphosphate aldolase, class II: QWY22_15615.
5. Glycerone phosphate <=> D-Glyceraldehyde 3-phosphate. D-Glyceraldehyde 3-phosphate <=> Glycerone phosphate (R01015, EC 5.3.1.1). Catalysed by triosephosphate isomerase (TIM): tpiA (QWY22_06145).
6. D-Glyceraldehyde 3-phosphate <=> 3-Phospho-D-glyceroyl phosphate. D-Glyceraldehyde 3-phosphate + Orthophosphate + NAD+ <=> 3-Phospho-D-glyceroyl phosphate + NADH + H+ (R01061, EC 1.2.1.12, 1.2.1.59). Catalysed by glyceraldehyde 3-phosphate dehydrogenase (phosphorylating): gap (QWY22_06135); glyceraldehyde-3-phosphate dehydrogenase (NAD(P)+) (phosphorylating): QWY22_07395. Alternatively: D-Glyceraldehyde 3-phosphate + Orthophosphate + NADP+ <=> 3-Phospho-D-glyceroyl phosphate + NADPH + H+ (R01063, EC 1.2.1.59). Catalysed by glyceraldehyde-3-phosphate dehydrogenase (NAD(P)+) (phosphorylating): QWY22_07395.
7. 3-Phospho-D-glyceroyl phosphate <=> 3-Phospho-D-glycerate. ATP + 3-Phospho-D-glycerate <=> ADP + 3-Phospho-D-glyceroyl phosphate (R01512, EC 2.7.2.3). Catalysed by phosphoglycerate kinase: QWY22_06140.
8. 3-Phospho-D-glycerate <=> 2-Phospho-D-glycerate. 2-Phospho-D-glycerate <=> 3-Phospho-D-glycerate (R01518, EC 5.4.2.11, 5.4.2.12). Catalysed by 2,3-bisphosphoglycerate-dependent phosphoglycerate mutase: QWY22_00985, QWY22_16860; 2,3-bisphosphoglycerate-independent phosphoglycerate mutase: gpmI (QWY22_06150); 2,3-bisphosphoglycerate-dependent phosphoglycerate mutase: QWY22_07100.
9. 2-Phospho-D-glycerate <=> Phosphoenolpyruvate. 2-Phospho-D-glycerate <=> Phosphoenolpyruvate + H2O (R00658, EC 4.2.1.11). Catalysed by enolase 1/2/3: eno (QWY22_06155).
10. Phosphoenolpyruvate => Pyruvate. ATP + Pyruvate <=> ADP + Phosphoenolpyruvate (R00200, EC 2.7.1.40). Catalysed by pyruvate kinase: pyk (QWY22_07325).

Reaction sequence 2
1. Oxaloacetate => Phosphoenolpyruvate. ATP + Oxaloacetate <=> ADP + Phosphoenolpyruvate + CO2 (R00341, EC 4.1.1.49). Catalysed by phosphoenolpyruvate carboxykinase (ATP): pckA (QWY22_06735).
2. Phosphoenolpyruvate <=> 2-Phospho-D-glycerate. Reaction R00658 (eno), as in step 9 of reaction sequence 1.
3. 2-Phospho-D-glycerate <=> 3-Phospho-D-glycerate. Reaction R01518 (QWY22_00985, QWY22_16860, gpmI, QWY22_07100), as in step 8 of reaction sequence 1.
4. 3-Phospho-D-glycerate <=> 3-Phospho-D-glyceroyl phosphate. Reaction R01512 (QWY22_06140), as in step 7 of reaction sequence 1.
5. 3-Phospho-D-glyceroyl phosphate <=> D-Glyceraldehyde 3-phosphate. Reaction R01061 (gap, QWY22_07395), as in step 6 of reaction sequence 1. Alternatively: Reaction R01063 (QWY22_07395), as in step 6 of reaction sequence 1.
6. D-Glyceraldehyde 3-phosphate <=> Glycerone phosphate. Reaction R01015 (tpiA), as in step 5 of reaction sequence 1.
7. Glycerone phosphate + D-Glyceraldehyde 3-phosphate <=> D-Fructose 1,6-bisphosphate. Reaction R01068 (QWY22_04440, QWY22_15615), as in step 4 of reaction sequence 1.
8. D-Fructose 1,6-bisphosphate => D-Fructose 6-phosphate. D-Fructose 1,6-bisphosphate + H2O <=> D-Fructose 6-phosphate + Orthophosphate (R00762, EC 3.1.3.11). Catalysed by fructose-1,6-bisphosphatase II: glpX (QWY22_15600); fructose-1,6-bisphosphatase III: QWY22_09515.

Reaction sequence 3
1. Pyruvate + Thiamin diphosphate => 2-(alpha-Hydroxyethyl)thiamine diphosphate. Pyruvate + Thiamin diphosphate <=> 2-(alpha-Hydroxyethyl)thiamine diphosphate + CO2 (R00014, EC 1.2.4.1). Catalysed by pyruvate dehydrogenase E1 component subunit alpha: pdhA (QWY22_13315); pyruvate dehydrogenase E1 component subunit beta: QWY22_13310.
2. 2-(alpha-Hydroxyethyl)thiamine diphosphate + Enzyme N6-(lipoyl)lysine <=> [Dihydrolipoyllysine-residue acetyltransferase] S-acetyldihydrolipoyllysine + Thiamin diphosphate (R03270, EC 1.2.4.1). Catalysed by pyruvate dehydrogenase E1 component subunit alpha: pdhA; pyruvate dehydrogenase E1 component subunit beta: QWY22_13310.
3. [Dihydrolipoyllysine-residue acetyltransferase] S-acetyldihydrolipoyllysine <=> Acetyl-CoA + Enzyme N6-(dihydrolipoyl)lysine. Acetyl-CoA + Enzyme N6-(dihydrolipoyl)lysine <=> CoA + [Dihydrolipoyllysine-residue acetyltransferase] S-acetyldihydrolipoyllysine (R02569, EC 2.3.1.12). Catalysed by pyruvate dehydrogenase E2 component (dihydrolipoyllysine-residue acetyltransferase): QWY22_04710, QWY22_12180, QWY22_13305.
  Alternative to steps 1-3: Pyruvate => Acetyl-CoA. Pyruvate + CoA + NAD+ <=> Acetyl-CoA + CO2 + NADH + H+ (R00209, EC 1.2.1.104). Catalysed by pyruvate dehydrogenase E1 component subunit alpha: pdhA; pyruvate dehydrogenase E1 component subunit beta: QWY22_13310; dihydrolipoyl dehydrogenase: lpdA (QWY22_08640), lpdA (QWY22_12175), lpdA (QWY22_13300); pyruvate dehydrogenase E2 component (dihydrolipoyllysine-residue acetyltransferase): QWY22_04710, QWY22_12180, QWY22_13305.
4. Enzyme N6-(dihydrolipoyl)lysine <=> Enzyme N6-(lipoyl)lysine. Enzyme N6-(dihydrolipoyl)lysine + NAD+ <=> Enzyme N6-(lipoyl)lysine + NADH + H+ (R07618, EC 1.8.1.4). Catalysed by dihydrolipoyl dehydrogenase: lpdA.

Further reactions
  alpha-D-Glucose <=> beta-D-Glucose (R01602, EC 5.1.3.3). Catalysed by aldose 1-epimerase: QWY22_03165.
  beta-D-Glucose => beta-D-Glucose 6-phosphate. ATP + beta-D-Glucose <=> ADP + beta-D-Glucose 6-phosphate (R01600, EC 2.7.1.2). Catalysed by glucokinase: QWY22_04920.
  alpha-D-Glucose 6-phosphate <=> beta-D-Glucose 6-phosphate (R02739, EC 5.3.1.9). Catalysed by glucose-6-phosphate isomerase: QWY22_14035.
  alpha-D-Glucose 6-phosphate <=> beta-D-Fructose 6-phosphate (R02740, EC 5.3.1.9). Catalysed by glucose-6-phosphate isomerase: QWY22_14035.
  Pyruvate <=> Phosphoenolpyruvate. ATP + Pyruvate + Orthophosphate <=> AMP + Phosphoenolpyruvate + Diphosphate (R00206, EC 2.7.9.1). Catalysed by pyruvate, orthophosphate dikinase: ppdK (QWY22_10515).
  Acetate => Acetyl-CoA. ATP + Acetate + CoA <=> AMP + Diphosphate + Acetyl-CoA (R00235, EC 6.2.1.1). Catalysed by acetyl-CoA synthetase: acsA (QWY22_06995), QWY22_07060.
  Acetaldehyde <=> Acetate. Acetaldehyde + NAD+ + H2O <=> Acetate + NADH + H+ (R00710, EC 1.2.1.3). Catalysed by aldehyde dehydrogenase (NAD+): QWY22_03880, QWY22_13570.
  Ethanol <=> Acetaldehyde. Ethanol + NADP+ <=> Acetaldehyde + NADPH + H+ (R00746, EC 1.1.1.2). Catalysed by alcohol dehydrogenase (NADP+): QWY22_11005.
  Ethanol <=> Acetaldehyde. Ethanol + NAD+ <=> Acetaldehyde + NADH + H+ (R00754, EC 1.1.1.1). Catalysed by S-(hydroxymethyl)glutathione dehydrogenase / alcohol dehydrogenase: QWY22_16060.
  D-Glucose 1-phosphate <=> alpha-D-Glucose 6-phosphate (R00959, EC 5.4.2.2). Catalysed by phosphoglucomutase: QWY22_05645.
  D-Glucose => alpha-D-Glucose 6-phosphate. Protein N(pi)-phospho-L-histidine + D-Glucose <=> Protein histidine + alpha-D-Glucose 6-phosphate (R02738, EC 2.7.1.199). Catalysed by glucose PTS system EIICBA or EIICB component: ptsG (QWY22_03765).

The pathway described above: Glycolysis / Gluconeogenesis - Planococcus liqunii
KEGG pathway pliq00010
Class: Metabolism > Carbohydrate metabolism

Modules complete in this genome
  Glycolysis, core module involving three-carbon compounds (M00002)
  Gluconeogenesis, oxaloacetate => fructose-6P (M00003)
  Glycolysis (Embden-Meyerhof pathway), glucose => pyruvate (M00001)
  Pyruvate oxidation, pyruvate => acetyl-CoA (M00307)
